superpathway of carotenoid biosynthesis in plants

Organism: Amborella trichopoda
Source: AmborellaCyc enzyme list, placed on PMN pathways by enzyme name (computationally predicted pathway/genome database)

Steps:
[trans-lycopene biosynthesis II (oxygenic phototrophs and green sulfur bacteria)]
1. 2 geranylgeranyl diphosphate => prephytoene diphosphate + diphosphate (EC 2.5.1.32; 2.5.1.32-RXN)
   no enzyme is linked to this step in the database
2. prephytoene diphosphate => 15-cis-phytoene + diphosphate (EC 2.5.1.32; RXNARA-8002)
   no enzyme is linked to this step in the database
3. 15-cis-phytoene + a plastoquinone => 15,9'-di-cis-phytofluene + a plastoquinol (RXN-12243)
   enzyme: 15-cis phytoene desaturase, encoded by V1.0_SCAFFOLD00131.42
   enzyme: 15-cis-phytoene desaturase, encoded by V1.0_SCAFFOLD00001.148
4. 15,9'-di-cis-phytofluene + a plastoquinone => 9,15,9'-tri-cis-ζ-carotene + a plastoquinol (RXN-12244)
   enzyme: 15-cis phytoene desaturase, encoded by V1.0_SCAFFOLD00131.42
   enzyme: 15-cis-phytoene desaturase, encoded by V1.0_SCAFFOLD00001.148
5. 9,15,9'-tri-cis-ζ-carotene <=> 9,9'-di-cis-ζ-carotene (EC 5.2.1.12; RXN-11354; spontaneous)
   enzyme: zeta-carotene isomerase, encoded by V1.0_SCAFFOLD00013.225
6. 9,9'-di-cis-ζ-carotene + an electron-transfer quinone => 7,9,9'-cis-neurosporene + an electron-transfer quinol (RXN-11356)
   no enzyme is linked to this step in the database
7. 7,9,9'-cis-neurosporene + an electron-transfer quinone => prolycopene + an electron-transfer quinol (RXN-11357)
   no enzyme is linked to this step in the database
8. prolycopene => all-trans-lycopene (EC 5.2.1.13; RXN-8042)
   enzyme: prolycopene isomerase, encoded by V1.0_SCAFFOLD02693.1, V1.0_SCAFFOLD00004.161, V1.0_SCAFFOLD00071.196
[β-carotene biosynthesis]
9. all-trans-lycopene => γ-carotene (EC 5.5.1.19; RXN1F-150)
10. γ-carotene => β-carotene (EC 5.5.1.19; RXN1F-151)
[zeaxanthin biosynthesis]
11. β-carotene + dioxygen + 2 reduced ferredoxin [iron-sulfur] cluster + 2 H+ => β-cryptoxanthin + H2O + 2 oxidized ferredoxin [iron-sulfur] cluster (EC 1.14.99.-; RXN-8025)
   enzyme: Beta-carotene 3-hydroxylase, encoded by V1.0_SCAFFOLD00059.52, V1.0_SCAFFOLD00001.367
12. β-cryptoxanthin + dioxygen + 2 reduced ferredoxin [iron-sulfur] cluster + 2 H+ => zeaxanthin + H2O + 2 oxidized ferredoxin [iron-sulfur] cluster (EC 1.14.99.-; RXN-8026)
   no enzyme is linked to this step in the database
[violaxanthin, antheraxanthin and zeaxanthin interconversion]
13. H+ + antheraxanthin + L-ascorbate => zeaxanthin + dehydroascorbate + H2O (EC 1.10.99.3; RXN-7985)
   enzyme: violaxanthin de-epoxidase, encoded by V1.0_SCAFFOLD00078.142, V1.0_SCAFFOLD00117.15
   follows step 14
14. zeaxanthin + 2 reduced ferredoxin [iron-sulfur] cluster + 2 H+ + dioxygen => antheraxanthin + 2 oxidized ferredoxin [iron-sulfur] cluster + H2O (EC 1.14.13.90; RXN-7978)
   enzyme: zeaxanthin epoxidase, encoded by V1.0_SCAFFOLD00022.194, V1.0_SCAFFOLD00099.120, V1.0_SCAFFOLD00099.122, V1.0_SCAFFOLD00076.7, V1.0_SCAFFOLD00443.2
15. H+ + violaxanthin + L-ascorbate => antheraxanthin + dehydroascorbate + H2O (EC 1.10.99.3; RXN-7984)
   enzyme: violaxanthin de-epoxidase, encoded by V1.0_SCAFFOLD00078.142, V1.0_SCAFFOLD00117.15
   follows step 16
16. antheraxanthin + 2 reduced ferredoxin [iron-sulfur] cluster + 2 H+ + dioxygen => violaxanthin + 2 oxidized ferredoxin [iron-sulfur] cluster + H2O (EC 1.14.13.90; RXN-7979)
   enzyme: antheraxanthin epoxidase, encoded by V1.0_SCAFFOLD00022.194, V1.0_SCAFFOLD00099.120, V1.0_SCAFFOLD00099.122, V1.0_SCAFFOLD00076.7, V1.0_SCAFFOLD00443.2
   follows step 14
[α-carotene biosynthesis]
17. all-trans-lycopene => δ-carotene (EC 5.5.1.18; RXN1F-147)
[lutein biosynthesis]
18. δ-carotene => α-carotene (EC 5.5.1.19; RXN1F-148)
19. H+ + α-carotene + NADPH + dioxygen => zeinoxanthin + NADP+ + H2O (EC 1.14.99; RXN-5961)
20. zeinoxanthin + a reduced [NADPH-hemoprotein reductase] + dioxygen => lutein + an oxidized [NADPH-hemoprotein reductase] + H2O (EC 1.14.14.158; RXN-5962)

Genes (15): V1.0_SCAFFOLD00131.42, V1.0_SCAFFOLD00001.148, V1.0_SCAFFOLD00013.225, V1.0_SCAFFOLD02693.1, V1.0_SCAFFOLD00004.161, V1.0_SCAFFOLD00071.196, V1.0_SCAFFOLD00059.52, V1.0_SCAFFOLD00001.367, V1.0_SCAFFOLD00078.142, V1.0_SCAFFOLD00117.15, V1.0_SCAFFOLD00022.194, V1.0_SCAFFOLD00099.120, V1.0_SCAFFOLD00099.122, V1.0_SCAFFOLD00076.7, V1.0_SCAFFOLD00443.2

Identifier: CAROTENOID-PWY
Pathway class: Carotenoid Biosynthesis
Sub-pathways: violaxanthin, antheraxanthin and zeaxanthin interconversion; trans-lycopene biosynthesis II (oxygenic phototrophs and green sulfur bacteria); zeaxanthin biosynthesis
Linked pathways: geranylgeranyl diphosphate -> geranylgeranyl diphosphate biosynthesis; δ-carotene -> lactucaxanthin biosynthesis; trans-neoxanthin -> abscisic acid biosynthesis
Evidence in the reference record: computational

Summary (from the reference record of this pathway):
General information: Carotenoids with cyclic ends are integral constituents of plants, algae and cyanobacteria photosynthetic reaction centers. Animals, including humans, cannot synthesize carotenoids, although they are an essential source of retinoids and vitamin A. These isoprenoids pigments are lipid-soluble and are involved in a variety of functions including: protection against photooxidative stress through energy-dissipation of excess light absorbed by the antenna pigments; light-harvest for photosynthesis; the prominent lutein, as well as zeaxanthin, are involved in the reduction of cataract and macular degeneration; others are exploited as coloring agents in flowers and fruits to attract pollinators (and in industry as food colorant) and agents of seed dispersal; finally they are precursors for the plant growth hormone abscisic acid and vitamin A (for a succinct review of the applications of carotenoids, see [PMID 15012246]). Carotenoids are C40 isoprenoids which consist of eight isoprene units and can be divided in two major groups: carotene and xanthophylls. Carotenes are linear or cyclized hydrocarbons such as lycopene, α-carotene and β-carotene. Xanthophylls are oxygenated derivatives (epoxy, keto or hydroxyl groups) of carotenes; for example: lutein, zeaxanthin. The carotenoid composition varies from species to species; the concentration and composition of xanthophylls are affected by light intensity and the accumulation of specific carotenoids in fruit and flower chromoplasts is a highly, developmentally regulated process [PMID 12232210, 8485401]. Important carotenoids variations are observed during fruit ripening (for review, see [PMID 10205893]). Higher plant chloroplasts typically accumulate lutein, β-carotene, violaxanthin and neoxanthin in the thylakoid membrane-bound photosystems [PMID 1885603]. β-Carotene is generally found in the reaction center where it plays a critical photoprotective role by quenching triplet chlorophyll and singlet oxygen, and can undergo rapid degradation during photooxidation. Adjacent to the reaction centers, in the core complex proteins, β-carotene and lutein can be found [PMID 1885603, 8444169]. Finally, the surrounding antenna complexes contain xanthophylls (lutein, violaxanthin and neoxanthin) [PMID 1885603, 8444169]. In the chromoplasts of ripening fruits and flower petals, and in the chloroplasts of senescing leaves, the carotenoids are found in membranes or in oil bodies or other structures within the stroma. This pathway: The carotenoid pigments are synthesized in the plastids of plants where it is derived from the pathways of isoprenoid biosynthesis (for review, see [PMID 15012246]). More specifically, the first committed step of carotenoid biosynthesis is that of the formation of phytoene from geranylgeranyl diphosphate, obtained from the superpathway of geranylgeranyl diphosphate biosynthesis II (via MEP). This conversion is in fact a two-step reaction catalyzed by the enzyme phytoene synthase. Phytoene then undergoes a series of four desaturation reactions leading to the formation of all-trans-lycopene via all-trans phytofluene, all-trans-ζ-carotene, all-trans neurosporene. Although the desaturation steps use all-trans compounds in bacteria, plants accumulate small amounts of cis-carotenes indicative of additional cis-to-trans isomerization steps (see note below). An important branch-point in the biosynthesis of carotenoids lies in the cyclization of the linear, pink all-trans-lycopene into carotenes with all-β-, all-ε- or mixed β and ε rings. Carotenoids with two ε rings are, however, rarely observed in plants and algae, and, when detected, are usually found in trace amounts; lettuce is a rare example of plants known to accumulate substantial amounts of bicyclic ε ring carotenoids (see lactucaxanthin biosynthesis). The cyclization reaction are catalyzed by lycopene β- or ε-cyclases. These cyclases all share an amino acid sequence signature that is conserved in those enzymes and binds dinucleotides such as FAD and NADP [PMID 8837512], but otherwise share little resemblance. The formation of α-carotene from lycopene is likely to proceed by the addition of a β-ring to δ-carotene. The alternative route (addition of an ε-ring to γ-carotene) appears unlikely as the ε-cyclase does not seem to be able to add a second ε ring to the monocyclic δ-carotene [PMID 8837512]. Finally, the carotenes are oxygenated in various ways (hydroxylation, epoxydation, de-epoxidation) to form xanthophylls which comprise most of the carotenoid pigments in the thylakoid membrane of plants. Hydroxylations play an important role in the oxygenation of carotenes and are catalyzed by hydroxylases acting specifically onto β or ε rings. It has been postulated that the regulation of ε-cyclase, possibly through control of gene expression, determines xanthophylls composition in leaves and other plant tissues, since its products (δ-carotene) is destined to the α-carotene branch [PMID 10205893]. In photosynthetic tissues, carotenoids generally occur as their stable trans configuration. For neoxanthin, however, it would appear that the 9'-cis isomer: 9'-cis-neoxanthin, is favored in photosynthetic tissues, while trans-neoxanthin preferentially accumulates in non-photosynthetic plant tissues or plants grown in the dark or under low light conditions [PMID 11029576]. It has been postulated that a Δ9'-neoxanthin isomerase may exist in spinach [PMID 10725601]; moreover, while both isomers were detected during the characterization of the tomato neoxanthin synthase, the authors deemed the isomerization unlikely to be due to the activity of the enzyme per se [PMID 11029576]. Important note on cis-to-trans isomerization for plants carotenoid biosynthesis: The carotenoid biosynthesis pathway is shown here with all its compounds in their trans configuration. Recent data suggests, however, that carotenoid biosynthesis in plants proceeds via the cis-to-trans isomerization of various carotenes during the desaturation process [PMID 11884678, 11884677, 15557094]. A number of plant enzyme with carotenoid isomerase activity have been described that can catalyze various cis-to-trans isomerization reactions exemplified by: prolycopene => all-trans-lycopene.
